A KEGG organism pathway
Organism: Desulfotomaculum nigrificans (Prokaryotes > Bacteria > Clostridia > Desulfotomaculum)
Derived from the reference map by orthology, which does not show that the pathway is active here.
Only part of this genome's gene assignments is listed here.

Reaction sequence 1
(1) Pantothenate => D-4'-Phosphopantothenate. ATP + Pantothenate <=> ADP + D-4'-Phosphopantothenate (R03018, EC 2.7.1.33). Catalysed by type III pantothenate kinase: Desca_0165.
(2) D-4'-Phosphopantothenate => (R)-4'-Phosphopantothenoyl-L-cysteine. CTP + D-4'-Phosphopantothenate + L-Cysteine <=> CMP + Diphosphate + (R)-4'-Phosphopantothenoyl-L-cysteine (R04231, EC 6.3.2.5). Catalysed by phosphopantothenoylcysteine decarboxylase / phosphopantothenate---cysteine ligase: Desca_1282.
(3) (R)-4'-Phosphopantothenoyl-L-cysteine => Pantetheine 4'-phosphate. (R)-4'-Phosphopantothenoyl-L-cysteine <=> Pantetheine 4'-phosphate + CO2 (R03269, EC 4.1.1.36). Catalysed by phosphopantothenoylcysteine decarboxylase / phosphopantothenate---cysteine ligase: Desca_1282.
(4) Pantetheine 4'-phosphate <=> Dephospho-CoA. ATP + Pantetheine 4'-phosphate <=> Diphosphate + Dephospho-CoA (R03035, EC 2.7.7.3). Catalysed by pantetheine-phosphate adenylyltransferase: Desca_1073.
(5) Dephospho-CoA => CoA. ATP + Dephospho-CoA <=> ADP + CoA (R00130, EC 2.7.1.24). Catalysed by dephospho-CoA kinase: Desca_1023.

Reaction sequence 2 (genes listed for only part of it)
(1) L-Valine <=> 3-Methyl-2-oxobutanoic acid. L-Valine + 2-Oxoglutarate <=> 3-Methyl-2-oxobutanoic acid + L-Glutamate (R01214, EC 2.6.1.42). Catalysed by branched-chain amino acid aminotransferase: Desca_1525.
(2) 3-Methyl-2-oxobutanoic acid => 2-Dehydropantoate. 5,10-Methylenetetrahydrofolate + 3-Methyl-2-oxobutanoic acid + H2O <=> Tetrahydrofolate + 2-Dehydropantoate (R01226, EC 2.1.2.11). Catalysed by 3-methyl-2-oxobutanoate hydroxymethyltransferase: Desca_0153.
(3) 2-Dehydropantoate <=> (R)-Pantoate. Reaction R02472.
(4) New starting compound: L-Aspartate => beta-Alanine. L-Aspartate <=> beta-Alanine + CO2 (R00489, EC 4.1.1.11). Catalysed by aspartate 1-decarboxylase: Desca_0155.
(5) (R)-Pantoate + beta-Alanine => Pantothenate. ATP + (R)-Pantoate + beta-Alanine <=> AMP + Diphosphate + Pantothenate (R02473, EC 6.3.2.1). Catalysed by pantoate--beta-alanine ligase: Desca_0154.

Further reactions
  CoA + Apo-[acyl-carrier protein] => Acyl-carrier protein + Adenosine 3',5'-bisphosphate. CoA + Apo-[acyl-carrier protein] <=> Adenosine 3',5'-bisphosphate + Acyl-carrier protein (R01625, EC 2.7.8.7). Catalysed by holo-[acyl-carrier protein] synthase: Desca_0487.
  Pyruvate => (S)-2-Acetolactate. (S)-2-Acetolactate + CO2 <=> 2 Pyruvate (R00226, EC 2.2.1.6). Catalysed by acetolactate synthase I/II/III large subunit: Desca_0268, Desca_0271; acetolactate synthase I/III small subunit: Desca_0269, Desca_0453.
  (S)-2-Acetolactate => (R)-2,3-Dihydroxy-3-methylbutanoate. (R)-2,3-Dihydroxy-3-methylbutanoate + NADP+ <=> (S)-2-Acetolactate + NADPH + H+ (R04439, EC 1.1.1.86). Catalysed by ketol-acid reductoisomerase: Desca_0270.
  (R)-2,3-Dihydroxy-3-methylbutanoate => 3-Methyl-2-oxobutanoic acid. (R)-2,3-Dihydroxy-3-methylbutanoate <=> 3-Methyl-2-oxobutanoic acid + H2O (R04441, EC 4.2.1.9). Catalysed by dihydroxy-acid dehydratase: Desca_0267.
  Pantetheine => Pantetheine 4'-phosphate. ATP + Pantetheine <=> ADP + Pantetheine 4'-phosphate (R02971, EC 2.7.1.33). Catalysed by type III pantothenate kinase: Desca_0165.
  N-((R)-Pantothenoyl)-L-cysteine => (R)-4'-Phosphopantothenoyl-L-cysteine. ATP + N-((R)-Pantothenoyl)-L-cysteine <=> ADP + (R)-4'-Phosphopantothenoyl-L-cysteine (R04391, EC 2.7.1.33). Catalysed by type III pantothenate kinase: Desca_0165.

Name of this pathway: Pantothenate and CoA biosynthesis - Desulfotomaculum nigrificans
KEGG pathway dca00770
Class: Metabolism > Metabolism of cofactors and vitamins

Modules complete in this genome
  Valine/isoleucine biosynthesis, pyruvate => valine / 2-oxobutanoate => isoleucine (M00019)
  Coenzyme A biosynthesis, pantothenate => CoA (M00120)
